Amino Acid Metabolism in Sporocytophaga myxococcoides DSM 11118
Subsystem of EMBL GEMs Sporocytophaga myxococcoides DSM 11118, a genome-scale metabolic model of Sporocytophaga myxococcoides DSM 11118. It holds 6 reactions and 4 genes.
The model file names no subsystems; reactions are grouped by the subsystem or pathway that their identifiers have in BiGG, VMH, KEGG or MetaCyc, so a group may be only a fragment of its pathway.

reaction | equation | compartment | EC | gene rule | PMID
ALAD_L: L-alanine dehydrogenase | L-Alanine + H2O + NAD+ => H+ + NADH + Ammonium + Pyruvate | cytosol | 1.4.1.1 | WP_028979531.1 | -
PACCOAL2: Phenylacetate-CoA ligase (hydroxyphenylacetate) | ATP + CoA + 4-Hydroxyphenylacetate => AMP + Diphosphate + 4 Hydroxyphenylacetyl CoA C29H42N7O18P3S | cytosol | 6.2.1.- | WP_081671023.1 | -
PACCOAL3: Phenylacetate-CoA ligase (indoleacetate) | ATP + CoA + Indole 3 acetate => AMP + Diphosphate + S-2-(indol-3-yl)acetyl-CoA | cytosol | - | WP_081671023.1 | -
PUTA3 | L-Glutamate 5-semialdehyde + H2O + NAD+ => L-Glutamate + 2 H+ + NADH | cytosol | 1.2.1.88 | WP_028981635.1 | -
ORNTAC: Ornithine transacetylase | N2-Acetyl-L-ornithine + L-Glutamate <=> N-Acetyl-L-glutamate + Ornithine | cytosol | 2.3.1.35 | WP_028978760.1 | -
STPT1: Phosphoserine:homoserine phosphotransferase | L-Homoserine + O-Phospho-L-serine => O-Phospho-L-homoserine + L-Serine | cytosol | - | - | -

Genes: WP_028979531.1, WP_028978760.1, WP_081671023.1, WP_028981635.1